Clusters of the STRING functional association network
Organism: Streptomyces xanthophaeus

Mixed, incl. Dihydrodipicolinate reductase, N-terminus, and PQQ-like domain: GCA_000725805_02648, GCA_000725805_02649, GCA_000725805_02650, GCA_000725805_05608, GCA_000725805_05609, GCA_000725805_06129, GCA_000725805_07021
Mixed, incl. Small Multidrug Resistance protein, and Protein of unknown function (DUF3618): GCA_000725805_01257, GCA_000725805_01258, GCA_000725805_01259, GCA_000725805_01260, GCA_000725805_01261
Mixed, incl. Fatty acid transmembrane transporter activity, and Peptidyl-threonine dephosphorylation: GCA_000725805_02076, GCA_000725805_02077, GCA_000725805_02078, GCA_000725805_02079, GCA_000725805_02080, GCA_000725805_02081, GCA_000725805_02311, GCA_000725805_02312, GCA_000725805_02730, GCA_000725805_02731, GCA_000725805_02752, GCA_000725805_02755, GCA_000725805_05100, GCA_000725805_07083, GCA_000725805_07084, GCA_000725805_07085
Mixed, incl. AAA ATPase domain, and Dienelactone hydrolase family: GCA_000725805_02730, GCA_000725805_02731, GCA_000725805_05100, GCA_000725805_07083, GCA_000725805_07084, GCA_000725805_07085
Mixed, incl. Fatty acid transmembrane transporter activity, and B12 binding domain: GCA_000725805_02076, GCA_000725805_02077, GCA_000725805_02078, GCA_000725805_02079, GCA_000725805_02080, GCA_000725805_02081
Methyltransferase complex, and Acetyltransferase complex: GCA_000725805_01394, GCA_000725805_03439, GCA_000725805_03734, GCA_000725805_06682, GCA_000725805_07263, GCA_000725805_07278
Mostly uncharacterized, incl. Bacterial regulatory proteins, tetR family, and WYL domain: GCA_000725805_00156, GCA_000725805_00594, GCA_000725805_00595, GCA_000725805_00596, GCA_000725805_00928, GCA_000725805_01177, GCA_000725805_01178, GCA_000725805_01466, GCA_000725805_01506, GCA_000725805_01690, GCA_000725805_02040, GCA_000725805_02120, GCA_000725805_02152, GCA_000725805_02435, GCA_000725805_02436, GCA_000725805_02437, GCA_000725805_02518, GCA_000725805_02786, GCA_000725805_02788, GCA_000725805_02926, GCA_000725805_03340, GCA_000725805_03589, GCA_000725805_03590, GCA_000725805_03591, GCA_000725805_03655, GCA_000725805_03656, GCA_000725805_04103, GCA_000725805_04324, GCA_000725805_04519, GCA_000725805_04521, GCA_000725805_04567, GCA_000725805_04568, GCA_000725805_04569, GCA_000725805_04637, GCA_000725805_04638, GCA_000725805_04972, GCA_000725805_04973, GCA_000725805_04974, GCA_000725805_05101, GCA_000725805_05119, GCA_000725805_05120, GCA_000725805_05341, GCA_000725805_05342, GCA_000725805_05700, GCA_000725805_05919, GCA_000725805_05920, GCA_000725805_06159, GCA_000725805_06160, GCA_000725805_06281, GCA_000725805_06282, GCA_000725805_06283, GCA_000725805_06408, GCA_000725805_07413, GCA_000725805_07462, GCA_000725805_07502, GCA_000725805_07504, GCA_000725805_07740, GCA_000725805_07754, GCA_000725805_07790, GCA_000725805_07791
Mostly uncharacterized, incl. WYL domain, and CGNR zinc finger: GCA_000725805_00594, GCA_000725805_00595, GCA_000725805_00596, GCA_000725805_00928, GCA_000725805_01177, GCA_000725805_01178, GCA_000725805_01466, GCA_000725805_01506, GCA_000725805_02040, GCA_000725805_02120, GCA_000725805_02152, GCA_000725805_02435, GCA_000725805_02436, GCA_000725805_02437, GCA_000725805_02518, GCA_000725805_02926, GCA_000725805_03340, GCA_000725805_03655, GCA_000725805_03656, GCA_000725805_04103, GCA_000725805_04519, GCA_000725805_04521, GCA_000725805_04569, GCA_000725805_04637, GCA_000725805_04638, GCA_000725805_04972, GCA_000725805_04973, GCA_000725805_04974, GCA_000725805_05101, GCA_000725805_05119, GCA_000725805_05120, GCA_000725805_05341, GCA_000725805_05342, GCA_000725805_05700, GCA_000725805_05919, GCA_000725805_05920, GCA_000725805_06408, GCA_000725805_07413, GCA_000725805_07462, GCA_000725805_07502, GCA_000725805_07504, GCA_000725805_07740, GCA_000725805_07754, GCA_000725805_07790, GCA_000725805_07791
Mixed, incl. WYL domain, and Bacterial regulatory proteins, tetR family: GCA_000725805_00594, GCA_000725805_00595, GCA_000725805_00596, GCA_000725805_00928, GCA_000725805_02152, GCA_000725805_02926, GCA_000725805_04103, GCA_000725805_04519, GCA_000725805_04521, GCA_000725805_04972, GCA_000725805_04973, GCA_000725805_04974, GCA_000725805_05101, GCA_000725805_05119, GCA_000725805_05120, GCA_000725805_05341, GCA_000725805_05342, GCA_000725805_05700, GCA_000725805_05919, GCA_000725805_05920, GCA_000725805_06408, GCA_000725805_07413, GCA_000725805_07502, GCA_000725805_07790, GCA_000725805_07791
Mostly uncharacterized, incl. MarR family, and Alpha-lytic protease prodomain: GCA_000725805_02152, GCA_000725805_02926, GCA_000725805_04103, GCA_000725805_05101, GCA_000725805_05700, GCA_000725805_05919, GCA_000725805_05920, GCA_000725805_06408, GCA_000725805_07413, GCA_000725805_07502, GCA_000725805_07790, GCA_000725805_07791
Mixed, incl. MarR family, and Putative adhesin: GCA_000725805_02926, GCA_000725805_07413, GCA_000725805_07502, GCA_000725805_07790, GCA_000725805_07791
Mixed, incl. Golgi phosphoprotein 3 (GPP34), and WYL domain: GCA_000725805_00594, GCA_000725805_00595, GCA_000725805_00596, GCA_000725805_04519, GCA_000725805_04521
Mixed, incl. CGNR zinc finger, and Protein of unknown function (DUF998): GCA_000725805_01177, GCA_000725805_01178, GCA_000725805_01466, GCA_000725805_01506, GCA_000725805_02040, GCA_000725805_02120, GCA_000725805_02435, GCA_000725805_02436, GCA_000725805_02437, GCA_000725805_02518, GCA_000725805_03340, GCA_000725805_03655, GCA_000725805_03656, GCA_000725805_04569, GCA_000725805_04637, GCA_000725805_04638, GCA_000725805_07462, GCA_000725805_07504, GCA_000725805_07740, GCA_000725805_07754
Mixed, incl. CGNR zinc finger, and Helix_turn_helix, Arsenical Resistance Operon Repressor: GCA_000725805_01466, GCA_000725805_01506, GCA_000725805_02435, GCA_000725805_02436, GCA_000725805_02437, GCA_000725805_03655, GCA_000725805_03656, GCA_000725805_04569, GCA_000725805_04637, GCA_000725805_04638, GCA_000725805_07462, GCA_000725805_07740
Mixed, incl. CGNR zinc finger, and Helix_turn_helix, Arsenical Resistance Operon Repressor: GCA_000725805_01466, GCA_000725805_01506, GCA_000725805_02435, GCA_000725805_02436, GCA_000725805_02437, GCA_000725805_04569, GCA_000725805_07462
Mixed, incl. Lipid translocation, and Protein of unknown function (DUF998): GCA_000725805_01177, GCA_000725805_01178, GCA_000725805_02040, GCA_000725805_02120, GCA_000725805_03340
Mostly uncharacterized, incl. Platelet-activating factor acetylhydrolase, isoform II, and CobQ/CobB/MinD/ParA nucleotide binding domain: GCA_000725805_00156, GCA_000725805_01690, GCA_000725805_02786, GCA_000725805_02788, GCA_000725805_03589, GCA_000725805_03590, GCA_000725805_03591, GCA_000725805_04324, GCA_000725805_04567, GCA_000725805_04568, GCA_000725805_06159, GCA_000725805_06160, GCA_000725805_06281, GCA_000725805_06282, GCA_000725805_06283
Mixed, incl. Platelet-activating factor acetylhydrolase, isoform II, and SMI1 / KNR4 family: GCA_000725805_00156, GCA_000725805_02786, GCA_000725805_02788, GCA_000725805_04324, GCA_000725805_06159, GCA_000725805_06160
Mixed, incl. CobQ/CobB/MinD/ParA nucleotide binding domain, and Bacterial protein of unknown function (DUF839): GCA_000725805_01690, GCA_000725805_03589, GCA_000725805_03590, GCA_000725805_03591, GCA_000725805_04567, GCA_000725805_04568
Mixed, incl. CorA-like Mg2+ transporter protein, and Interstrand cross-link repair: GCA_000725805_00737, GCA_000725805_00738, GCA_000725805_02344, GCA_000725805_02345, GCA_000725805_02346, GCA_000725805_02347
Mixed, incl. Tricorn protease C1 domain, and Interstrand cross-link repair: GCA_000725805_04345, GCA_000725805_04346, GCA_000725805_04347, GCA_000725805_07377, GCA_000725805_07378, GCA_000725805_07379, GCA_000725805_07380
Mostly uncharacterized, incl. ADP-ribosylglycohydrolase, and Putative metallopeptidase: GCA_000725805_00186, GCA_000725805_00232, GCA_000725805_00233, GCA_000725805_00234, GCA_000725805_00235, GCA_000725805_00236, GCA_000725805_00237, GCA_000725805_00238, GCA_000725805_00239, GCA_000725805_00280, GCA_000725805_00638, GCA_000725805_00639, GCA_000725805_00711, GCA_000725805_00856, GCA_000725805_01423, GCA_000725805_01424, GCA_000725805_02124, GCA_000725805_02125, GCA_000725805_02146, GCA_000725805_02147, GCA_000725805_02399, GCA_000725805_02471, GCA_000725805_02472, GCA_000725805_02473, GCA_000725805_02474, GCA_000725805_03319, GCA_000725805_03730, GCA_000725805_03751, GCA_000725805_04352, GCA_000725805_04784, GCA_000725805_04929, GCA_000725805_05272, GCA_000725805_05711, GCA_000725805_05725, GCA_000725805_06111, GCA_000725805_06112, GCA_000725805_06113, GCA_000725805_06114, GCA_000725805_06157, GCA_000725805_06714
Mixed, incl. ADP-ribosylglycohydrolase, and Putative metallopeptidase: GCA_000725805_00186, GCA_000725805_00232, GCA_000725805_00233, GCA_000725805_00234, GCA_000725805_00235, GCA_000725805_00236, GCA_000725805_00237, GCA_000725805_00238, GCA_000725805_00239, GCA_000725805_00638, GCA_000725805_00639, GCA_000725805_00711, GCA_000725805_00856, GCA_000725805_02124, GCA_000725805_02125, GCA_000725805_03730, GCA_000725805_04784, GCA_000725805_04929, GCA_000725805_05711, GCA_000725805_05725, GCA_000725805_06157, GCA_000725805_06714
Mixed, incl. Putative metallopeptidase, and N-6 DNA Methylase: GCA_000725805_00186, GCA_000725805_00638, GCA_000725805_00639, GCA_000725805_00711, GCA_000725805_00856, GCA_000725805_02124, GCA_000725805_02125, GCA_000725805_03730, GCA_000725805_04784, GCA_000725805_04929, GCA_000725805_05725, GCA_000725805_06157, GCA_000725805_06714
Mixed, incl. Putative restriction endonuclease, and Helix_turn_helix multiple antibiotic resistance protein: GCA_000725805_00186, GCA_000725805_00856, GCA_000725805_02124, GCA_000725805_02125, GCA_000725805_04784, GCA_000725805_06714
ADP-ribosylglycohydrolase, and Phosphomethylpyrimidine kinase: GCA_000725805_00233, GCA_000725805_00234, GCA_000725805_00235, GCA_000725805_00236, GCA_000725805_00237, GCA_000725805_00238, GCA_000725805_00239
Mixed, incl. KR domain, and Protein tyrosine phosphatase activity: GCA_000725805_00014, GCA_000725805_00209, GCA_000725805_00219, GCA_000725805_00430, GCA_000725805_00986, GCA_000725805_01002, GCA_000725805_01058, GCA_000725805_01331, GCA_000725805_01332, GCA_000725805_01606, GCA_000725805_01734, GCA_000725805_02203, GCA_000725805_02228, GCA_000725805_02440, GCA_000725805_02441, GCA_000725805_02672, GCA_000725805_02707, GCA_000725805_02856, GCA_000725805_02939, GCA_000725805_02951, GCA_000725805_03128, GCA_000725805_03283, GCA_000725805_04003, GCA_000725805_04204, GCA_000725805_04551, GCA_000725805_04586, GCA_000725805_04760, GCA_000725805_05128, GCA_000725805_05257, GCA_000725805_05370, GCA_000725805_05371, GCA_000725805_06125, GCA_000725805_06806, GCA_000725805_07034, GCA_000725805_07068, GCA_000725805_07086, GCA_000725805_07092, GCA_000725805_07093, GCA_000725805_07220, GCA_000725805_07568, GCA_000725805_07733, GCA_000725805_07735, GCA_000725805_07789
Mixed, incl. Alpha/beta hydrolase fold, and Antibiotic biosynthesis monooxygenase: GCA_000725805_00280, GCA_000725805_01423, GCA_000725805_01424, GCA_000725805_02146, GCA_000725805_02147, GCA_000725805_02399, GCA_000725805_02471, GCA_000725805_02472, GCA_000725805_02473, GCA_000725805_02474, GCA_000725805_03319, GCA_000725805_03751, GCA_000725805_04352, GCA_000725805_05272
Mixed, incl. Antibiotic biosynthesis monooxygenase, and Alpha/beta hydrolase fold: GCA_000725805_00280, GCA_000725805_02146, GCA_000725805_02147, GCA_000725805_03319, GCA_000725805_03751, GCA_000725805_05272
KR domain, and Protein tyrosine phosphatase activity: GCA_000725805_00014, GCA_000725805_00209, GCA_000725805_00219, GCA_000725805_00430, GCA_000725805_00986, GCA_000725805_01002, GCA_000725805_01734, GCA_000725805_02203, GCA_000725805_02228, GCA_000725805_02672, GCA_000725805_02707, GCA_000725805_02856, GCA_000725805_02939, GCA_000725805_02951, GCA_000725805_03128, GCA_000725805_03283, GCA_000725805_04003, GCA_000725805_04204, GCA_000725805_04551, GCA_000725805_04586, GCA_000725805_05128, GCA_000725805_05257, GCA_000725805_06806, GCA_000725805_07034, GCA_000725805_07220, GCA_000725805_07568, GCA_000725805_07733, GCA_000725805_07735, GCA_000725805_07789
Protein tyrosine phosphatase activity, and KR domain: GCA_000725805_00209, GCA_000725805_00219, GCA_000725805_00430, GCA_000725805_00986, GCA_000725805_01734, GCA_000725805_02203, GCA_000725805_02672, GCA_000725805_02707, GCA_000725805_02856, GCA_000725805_02939, GCA_000725805_02951, GCA_000725805_03128, GCA_000725805_03283, GCA_000725805_04204, GCA_000725805_04551, GCA_000725805_04586, GCA_000725805_05128, GCA_000725805_05257, GCA_000725805_07034, GCA_000725805_07220, GCA_000725805_07568, GCA_000725805_07733, GCA_000725805_07789
Mostly uncharacterized, incl. BetI-type transcriptional repressor, C-terminal, and SMI1 / KNR4 family (SUKH-1): GCA_000725805_00517, GCA_000725805_00518, GCA_000725805_00743, GCA_000725805_01030, GCA_000725805_01032, GCA_000725805_02414, GCA_000725805_02415, GCA_000725805_02416, GCA_000725805_02447, GCA_000725805_02448, GCA_000725805_02449, GCA_000725805_02680, GCA_000725805_02777, GCA_000725805_02778, GCA_000725805_02779, GCA_000725805_02780, GCA_000725805_03171, GCA_000725805_03172, GCA_000725805_03458, GCA_000725805_03459, GCA_000725805_04185, GCA_000725805_05611, GCA_000725805_07036, GCA_000725805_07048, GCA_000725805_07060, GCA_000725805_07061, GCA_000725805_07062, GCA_000725805_07063, GCA_000725805_07124, GCA_000725805_07126, GCA_000725805_07127, GCA_000725805_07503
Mostly uncharacterized, incl. SMI1 / KNR4 family (SUKH-1), and Glycosyl hydrolases family 43: GCA_000725805_02414, GCA_000725805_02415, GCA_000725805_02416, GCA_000725805_02447, GCA_000725805_02448, GCA_000725805_02449, GCA_000725805_03171, GCA_000725805_03172, GCA_000725805_05611, GCA_000725805_07048, GCA_000725805_07060, GCA_000725805_07061, GCA_000725805_07062, GCA_000725805_07063
Mixed, incl. SMI1 / KNR4 family (SUKH-1), and Acetyltransferase (GNAT) domain: GCA_000725805_02447, GCA_000725805_02448, GCA_000725805_02449, GCA_000725805_05611, GCA_000725805_07048, GCA_000725805_07063
Mixed, incl. Protein tyrosine phosphatase activity, and Secondary active sulfate transmembrane transporter activity: GCA_000725805_00209, GCA_000725805_00219, GCA_000725805_00430, GCA_000725805_00986, GCA_000725805_01734, GCA_000725805_02203, GCA_000725805_02672, GCA_000725805_02856, GCA_000725805_02939, GCA_000725805_02951, GCA_000725805_03128, GCA_000725805_03283, GCA_000725805_04551, GCA_000725805_07034, GCA_000725805_07220, GCA_000725805_07568, GCA_000725805_07733
Mixed, incl. Mycothiol maleylpyruvate isomerase N-terminal domain, and Acetyltransferase (GNAT) domain: GCA_000725805_02414, GCA_000725805_02415, GCA_000725805_02416, GCA_000725805_03171, GCA_000725805_03172
Mixed, incl. BetI-type transcriptional repressor, C-terminal, and Domain of unknown function (DUF4259): GCA_000725805_00517, GCA_000725805_00518, GCA_000725805_00743, GCA_000725805_02680, GCA_000725805_02777, GCA_000725805_02778, GCA_000725805_02779, GCA_000725805_02780, GCA_000725805_04185, GCA_000725805_07036, GCA_000725805_07124, GCA_000725805_07126, GCA_000725805_07127, GCA_000725805_07503
Mixed, incl. BetI-type transcriptional repressor, C-terminal, and Protein of unknown function (DUF1152): GCA_000725805_00743, GCA_000725805_02680, GCA_000725805_04185, GCA_000725805_07036, GCA_000725805_07124, GCA_000725805_07126, GCA_000725805_07127
Protein tyrosine phosphatase activity, and Secondary active sulfate transmembrane transporter activity: GCA_000725805_00209, GCA_000725805_00986, GCA_000725805_01734, GCA_000725805_02203, GCA_000725805_02856, GCA_000725805_02939, GCA_000725805_03283, GCA_000725805_07733
Mostly uncharacterized, incl. Carotene catabolic process, and Platelet-activating factor acetylhydrolase, isoform II: GCA_000725805_00563, GCA_000725805_00565, GCA_000725805_00566, GCA_000725805_00567, GCA_000725805_00568, GCA_000725805_00570, GCA_000725805_01482, GCA_000725805_01483, GCA_000725805_01484, GCA_000725805_01485, GCA_000725805_01486, GCA_000725805_06117, GCA_000725805_06118, GCA_000725805_06119, GCA_000725805_06121, GCA_000725805_06122
